A KEGG organism pathway
Organism: Mycolicibacterium fortuitum (Prokaryotes > Bacteria > Actinomycetota > Mycolicibacterium)
Projected from a reference pathway through KEGG orthologs, so not all of it need apply to this organism.

Reactions
Cyclohexanone => epsilon-Caprolactone. Cyclohexanone + Oxygen + NADPH + H+ <=> epsilon-Caprolactone + NADP+ + H2O (R02231, EC 1.14.13.22). Catalysed by cyclohexanone monooxygenase: XA26_12580, XA26_24790.
Adipyl-CoA => 5-Carboxy-2-pentenoyl-CoA. Adipyl-CoA + FAD <=> 5-Carboxy-2-pentenoyl-CoA + FADH2 (R06943, EC 1.3.99.-). Catalysed by acyl-CoA dehydrogenase: XA26_21860.
5-Carboxy-2-pentenoyl-CoA => (3S)-3-Hydroxyadipyl-CoA. 5-Carboxy-2-pentenoyl-CoA + H2O <=> (3S)-3-Hydroxyadipyl-CoA (R06942, EC 4.2.1.17). Catalysed by enoyl-CoA hydratase: XA26_23030, XA26_29470, XA26_41150, XA26_47150; 3-hydroxyacyl-CoA dehydrogenase / enoyl-CoA hydratase / 3-hydroxybutyryl-CoA epimerase: XA26_11260.
(3S)-3-Hydroxyadipyl-CoA => 3-Oxoadipyl-CoA. (3S)-3-Hydroxyadipyl-CoA + NAD+ <=> 3-Oxoadipyl-CoA + NADH + H+ (R06941, EC 1.1.1.157, 1.1.1.35). Catalysed by 3-hydroxyacyl-CoA dehydrogenase: XA26_01080; 3-hydroxyacyl-CoA dehydrogenase / enoyl-CoA hydratase / 3-hydroxybutyryl-CoA epimerase: XA26_11260.
Cyclohexane => Cyclohexanol. Cyclohexane + Oxygen + NADH + H+ <=> Cyclohexanol + NAD+ + H2O (R06945, EC 1.14.15.3). Catalysed by alkane 1-monooxygenase: XA26_18780.

Name of this pathway: Caprolactam degradation - Mycolicibacterium fortuitum
KEGG pathway mft00930
Class: Metabolism > Xenobiotics biodegradation and metabolism
